Carbohydrate-active enzymes of one genome, by CAZy family (locus or protein name [GenBank protein]).
Glycoside Hydrolases (GH) in 2 proteins; GlycosylTransferases (GT) in 12 proteins

GH18 (2): POCGH01_01010400 (Cht1) [SCD22290.1]; POCGH01_14076700 (Cht1) [SCQ17320.1]
GT1 (2): POCGH01_01021800 [SCD22398.1]; POCGH01_04018500 (Alg14) [SCN43106.1]
GT2 (1): POCGH01_09047800 (Dpm1) [SCP04741.1]
GT4 (1): POCGH01_06025500 [SCP03955.1]
GT22 (1): POCGH01_12021500 (fragment) [SCP05357.1]
GT31 (1): POCGH01_08038000 (Piesp1) [SCP04284.1]
GT50 (1): POCGH01_13020900 (PigM) [SCP06037.1]
GT66 (1): POCGH01_09022800 (Stt3) [SCP04493.1]
GT68 (1): POCGH01_07016700 (Pofut2) [SCQ16081.1]
GT76 (1): POCGH01_14071900 [SCQ17274.1]
GT98 (1): POCGH01_01022000 [SCD22400.1]
GTnc (1): POCGH01_07037500 [SCQ16287.1]

Together, these records describe Plasmodium ovale.